A KEGG organism pathway
Organism: Pseudorca crassidens (false killer whale)
Projected from a reference pathway through KEGG orthologs, so not all of it need apply to this organism.
Only part of this genome's gene assignments is listed here.

Reactions:
  Succinate + Quinone => Fumarate + Hydroquinone. Quinone + Succinate <=> Hydroquinone + Fumarate (R02164, EC 1.3.5.1). Catalysed by succinate dehydrogenase (ubiquinone) cytochrome b560 subunit: SDHC (137219597).
  Ubiquinone + NADH + H+ => Ubiquinol + NAD+. Ubiquinone + NADH + H+ + 4 H+ <=> Ubiquinol + NAD+ + 4 H+ (R11945, EC 7.1.1.2). Catalysed by NADH dehydrogenase (ubiquinone) Fe-S protein 8: NDUFS8 (137229884); NADH dehydrogenase (ubiquinone) flavoprotein 2: NDUFV2 (137203476).

Other genes on the map:
  UQCRH (137218687): ubiquinol-cytochrome c reductase subunit 6 [K00416]
  UQCRQ (137221658): ubiquinol-cytochrome c reductase subunit 8 [K00418]
  UQCR10 (137203676): ubiquinol-cytochrome c reductase subunit 9 [K00419]
  ATP4A (137215221): H+/K+-exchanging ATPase subunit alpha [K01542; EC 7.2.2.19]
  ATP4B (137211336): H+/K+-exchanging ATPase subunit beta [K01543; EC 7.2.2.19]
  ATP12A (137211085): non-gastric H+/K+-exchanging ATPase [K01544; EC 7.2.2.19]
  ATP5PB (137219131): F-type H+-transporting ATPase subunit b [K02127]
  ATP5ME (137223297): F-type H+-transporting ATPase subunit e [K02129]
  ATP5F1A (137203323): F-type H+-transporting ATPase subunit alpha [K02132]
  ATP5F1B (137202080): F-type H+-transporting ATPase subunit beta [K02133; EC 7.1.2.2]
  ATP5F1D (137222765): F-type H+-transporting ATPase subunit delta [K02134]
  ATP5F1E (137208127): F-type H+-transporting ATPase subunit epsilon [K02135]
  LOC137210797 (137210797): F-type H+-transporting ATPase subunit epsilon [K02135]
  ATP5F1C (137203875): F-type H+-transporting ATPase subunit gamma [K02136]
  ATP5PD (137212710): F-type H+-transporting ATPase subunit d [K02138]
  LOC137221169 (137221169): F-type H+-transporting ATPase subunit g [K02140]
  ATP5MG (137230924): F-type H+-transporting ATPase subunit g [K02140]
  ATP6V1H (137210441): V-type H+-transporting ATPase subunit H [K02144]
  ATP6V1B1 (137205626): V-type H+-transporting ATPase subunit B [K02147]
  ATP6V1B2 (137228096): V-type H+-transporting ATPase subunit B [K02147]
  ATP6V1C2 (137205467): V-type H+-transporting ATPase subunit C [K02148]
  ATP6V1C1 (137210004): V-type H+-transporting ATPase subunit C [K02148]
  ATP6V1E2 (137205219): V-type H+-transporting ATPase subunit E [K02150]
  ATP6V1E1 (137233422): V-type H+-transporting ATPase subunit E [K02150]
  ATP6V1G3 (137212275): V-type H+-transporting ATPase subunit G [K02152]
  ATP6V1G1 (137227522): V-type H+-transporting ATPase subunit G [K02152]
  ATP6V1G2 (137231810): V-type H+-transporting ATPase subunit G [K02152]
  ATP6V0E1 (137222099): V-type H+-transporting ATPase subunit e [K02153]
  ATP6V0E2 (137229441): V-type H+-transporting ATPase subunit e [K02153]
  ATP6V0A2 (137203961): V-type H+-transporting ATPase subunit a [K02154]
  ATP6V0A1 (137212136): V-type H+-transporting ATPase subunit a [K02154]
  TCIRG1 (137229880): V-type H+-transporting ATPase subunit a [K02154]
  COX10 (137212399): heme o synthase [K02257; EC 2.5.1.141]
  COX17 (137225174): cytochrome c oxidase assembly protein subunit 17 [K02260]
  LOC137202840 (137202840): cytochrome c oxidase subunit 6c [K02268]
  LOC137205403 (137205403): cytochrome c oxidase subunit 6c [K02268]
  COX6C (137210041): cytochrome c oxidase subunit 6c [K02268]
  COX7B (137216521): cytochrome c oxidase subunit 7b [K02271]
  COX7B2 (137223681): cytochrome c oxidase subunit 7b [K02271]
  COX7C (137221467): cytochrome c oxidase subunit 7c [K02272]
  ATP6V0B (137218638): V-type H+-transporting ATPase 21kDa proteolipid subunit [K03661]
  NDUFA2 (137221777): NADH dehydrogenase (ubiquinone) 1 alpha subcomplex subunit 2 [K03946]
  NDUFA3 (137214903): NADH dehydrogenase (ubiquinone) 1 alpha subcomplex subunit 3 [K03947]
  NDUFA8 (137227474): NADH dehydrogenase (ubiquinone) 1 alpha subcomplex subunit 8 [K03952]
  NDUFA9 (137201516): NADH dehydrogenase (ubiquinone) 1 alpha subcomplex subunit 9 [K03953]
  NDUFAB1 (137207037): NADH dehydrogenase (ubiquinone) 1 alpha/beta subcomplex 1, acyl-carrier protein [K03955]
  NDUFB2 (137229383): NADH dehydrogenase (ubiquinone) 1 beta subcomplex subunit 2 [K03958]
  NDUFB3 (137226348): NADH dehydrogenase (ubiquinone) 1 beta subcomplex subunit 3 [K03959]
  NDUFB5 (137224935): NADH dehydrogenase (ubiquinone) 1 beta subcomplex subunit 5 [K03961]
  NDUFB8 (137208879): NADH dehydrogenase (ubiquinone) 1 beta subcomplex subunit 8 [K03964]
  NDUFB10 (137207316): NADH dehydrogenase (ubiquinone) 1 beta subcomplex subunit 10 [K03966]
  LOC137201881 (137201881): cytochrome c [K08738]
  LOC137218890 (137218890): cytochrome c [K08738]
  LOC137219362 (137219362): cytochrome c [K08738]
  LOC137226477 (137226477): cytochrome c [K08738]
  CYCS (137229105): cytochrome c [K08738]
  NDUFB11 (137216777): NADH dehydrogenase (ubiquinone) 1 beta subcomplex subunit 11 [K11351]
  NDUFA13 (137222326): NADH dehydrogenase (ubiquinone) 1 alpha subcomplex subunit 13 [K11353]

The pathway described above: Oxidative phosphorylation - Pseudorca crassidens (false killer whale)
KEGG pathway pcrs00190
Class: Metabolism > Energy metabolism
